L-cysteine biosynthesis in Sinorhizobium mexicanum

Class: Amino-acid biosynthesis. Proteins placed by automatic annotation (unreviewed entries).

Sub-pathway: L-cysteine from L-serine
Step 1 of 2: serine O-acetyltransferase (EC 2.3.1.30). Genes: cysE (FKV68_07965, A0A859QC35)
  L-serine + acetyl-CoA = O-acetyl-L-serine + CoA [RHEA:24560]
